Streptococcus pyogenes MGAS6180

Carbohydrate-active enzymes of this genome, by CAZy family (locus or protein name [GenBank protein]).
Taxonomy ID: 319701
Lineage: cellular organisms; Bacteria; Bacillati; Bacillota; Bacilli; Lactobacillales; Streptococcaceae; Streptococcus; Streptococcus pyogenes; Streptococcus pyogenes serotype M28
Glycoside Hydrolases (GH) in 25 proteins; GlycosylTransferases (GT) in 15 proteins; Polysaccharide Lyases (PL) in 2 proteins; Carbohydrate Esterases (CE) in 2 proteins; Carbohydrate-Binding Modules (CBM) in 4 proteins

GH1 (4): M28_Spy0457 (BglA) [AAX71571.1]; M28_Spy1354 [AAX72464.1]; M28_Spy1622 (LacG) [AAX72732.1]; M28_Spy1066 (Bgla.2) [AAX72179.2]
GH2 (1): M28_Spy1345 (LacZ) [AAX72455.1]
GH13 (2): M28_Spy1767 (DexS) [AAX72877.1]; M28_Spy1669 (DexB) [AAX72779.2]
GH13+CBM20 (1): M28_Spy1046 (AmyA) [AAX72159.1]
GH18 (1): M28_Spy1527 (EndoS) [AAX72637.1]
GH23 (1): M28_Spy0843 [AAX71956.1]
GH25 (2): M28_Spy0479 [AAX71593.1]; M28_Spy0970 [AAX72083.1]
GH32 (1): M28_Spy1530 (ScrB) [AAX72640.1]
GH38 (1): M28_Spy1358 [AAX72468.1]
GH73 (4): M28_Spy0644 (Mur1.1) [AAX71758.1]; M28_Spy0645 (Mur1.2) [AAX71759.1]; M28_Spy1226 [AAX72336.1]; M28_Spy1490 [AAX72600.1]
GH77 (1): M28_Spy1037 (MalM) [AAX72150.1]
GH84 (1): M28_Spy1355 (HyL) [AAX72465.1]
GH88 (1): M28_Spy0501 [AAX71615.1]
GH125 (1): M28_Spy1357 [AAX72467.1]
GH170 (1): M28_Spy1065 [AAX72178.1]
GT2 (5): M28_Spy0408 [AAX71522.1]; M28_Spy0583 (RgpbC) [AAX71697.1]; M28_Spy0586 (RgpeC) [AAX71700.1]; M28_Spy0589 [AAX71703.1]; M28_Spy1884 (HasA) [AAX72994.1]
GT4 (3): M28_Spy0413 [AAX71527.1]; M28_Spy0414 [AAX71528.1]; M28_Spy0582 (RgpaC) [AAX71696.1]
GT28 (1): M28_Spy1191 (MurG) [AAX72301.1]
GT35 (1): M28_Spy1036 (GlgP) [AAX72149.1]
GT51 (3): M28_Spy0080 (Pbp1B) [AAX71194.1]; M28_Spy1396 (Pbp1A) [AAX72506.1]; M28_Spy1739 (Pbp2A) [AAX72849.1]
GT81 (1): M28_Spy0435 [AAX71549.1]
GT119 (1): M28_Spy0485 (FtsW) [AAX71599.2]
PL8 (1): M28_Spy0736 (HylA) [AAX71849.2]
PL12 (1): M28_Spy0497 [AAX71611.1]
CE4 (1): M28_Spy1111 [AAX72224.1]
CE9 (1): M28_Spy1431 (NagA) [AAX72541.1]
CBM34+GH13 (1): M28_Spy1047 (AmyB) [AAX72160.2]
CBM41+CBM41+CBM48+GH13 (1): M28_Spy1668 (PulA) [AAX72778.2]